Protein homeostasis > protein quality control > mitochondrial Hsp70 chaperone system
Zostera marina, MapMan bin assignment (PLAZA 5.0)

Identifier: 19.1.3
Parent bin: Protein homeostasis > protein quality control
Child terms with annotated genes: Protein homeostasis > protein quality control > mitochondrial Hsp70 chaperone system > chaperone (mtHsc70) (1); Protein homeostasis > protein quality control > mitochondrial Hsp70 chaperone system > co-chaperone (Hsp40) (3); Protein homeostasis > protein quality control > mitochondrial Hsp70 chaperone system > nucleotide exchange factor (MGE) (1)

Protein homeostasis > protein quality control > mitochondrial Hsp70 chaperone system > chaperone (mtHsc70) (1):
Zosma03g26320

Protein homeostasis > protein quality control > mitochondrial Hsp70 chaperone system > co-chaperone (Hsp40) (3):
Zosma06g04520, Zosma05g11700, Zosma02g05010

Protein homeostasis > protein quality control > mitochondrial Hsp70 chaperone system > nucleotide exchange factor (MGE) (1):
Zosma04g20740
